AGORA2 Porphyromonas uenonis DSM 23387: Methionine and cysteine metabolism
Organism: Porphyromonas uenonis DSM 23387
6 reactions and 6 genes.
Reactions are grouped by the subsystem they have in other AGORA2 strains.

reaction | equation | compartment | EC | gene rule | PMID
S-adenosylhomocysteine nucleosidase reversible | S-Adenosyl-L-homocysteine + Water ⇌ Adenine + S-Ribosyl-L-homocysteine | cytoplasm | 3.2.2.9 | g.242244.CDS.459 and g.242244.CDS.459 | -
S-ribosylhomocysteine cleavage enzyme | S-Ribosyl-L-homocysteine → 4,5-dihydroxy-2,3-pentanedione + L-homocysteine | cytoplasm | 4.4.1.21 | g.242244.CDS.830 | -
3-Mercaptopyruvate Sulfurtransferase | hydrogen cyanide + 3-mercaptopyruvate → proton + Pyruvate + thiocyanate | cytoplasm | 2.8.1.2 | g.242244.CDS.1580 | -
L-methionine-S-oxide reductase, reversible | L-Methionine Sulfoxide + Reduced thioredoxin ⇌ Water + L-methionine + Oxidized thioredoxin | cytoplasm | 1.8.4.13, 1.8.4.14 | g.242244.CDS.84 | -
Methionine Adenosyltransferase | ATP + Water + L-methionine → S-Adenosyl-L-methionine + hydrogenphosphate + Diphosphate | cytoplasm | 2.5.1.6 | g.242244.CDS.548 | -
L-Serine Ammonia-Lyase Ec:4.3.1.17 | L-serine → Ammonium + Pyruvate | cytoplasm | 4.3.1.17 | g.242244.CDS.1660 and g.242244.CDS.1660 | -